Butanoate metabolism - Limimaricola variabilis
KEGG pathway lvr00650
Organism: Limimaricola variabilis (Prokaryotes > Bacteria > Alphaproteobacteria > Limimaricola)
Derived from the reference map by orthology, which does not show that the pathway is active here.
Class: Metabolism > Carbohydrate metabolism

## GABA (gamma-Aminobutyrate) shunt (module M00027, partly present)
Step 1: L-Glutamate => 4-Aminobutanoate. Reaction R00261. No gene is listed for this step.
Step 2: 4-Aminobutanoate <=> Succinate semialdehyde. 4-Aminobutanoate + Pyruvate <=> Succinate semialdehyde + L-Alanine (R10178, EC 2.6.1.96). Catalysed by 4-aminobutyrate---pyruvate transaminase: T8T21_16570.
Step 3: Succinate semialdehyde => Succinate. Succinate semialdehyde + NAD+ + H2O <=> Succinate + NADH + H+ (R00713, EC 1.2.1.16). Catalysed by succinate-semialdehyde dehydrogenase / glutarate-semialdehyde dehydrogenase: T8T21_09610. Alternatively: Succinate semialdehyde + NADP+ + H2O <=> Succinate + NADPH + H+ (R00714, EC 1.2.1.16, 1.2.1.79). Catalysed by succinate-semialdehyde dehydrogenase / glutarate-semialdehyde dehydrogenase: T8T21_09610.

## Ketone body biosynthesis, acetyl-CoA => acetoacetate/3-hydroxybutyrate/acetone (module M00088, partly present)
Step 1: Acetyl-CoA <=> Acetoacetyl-CoA. 2 Acetyl-CoA <=> CoA + Acetoacetyl-CoA (R00238, EC 2.3.1.9). Catalysed by acetyl-CoA C-acetyltransferase: T8T21_12950, T8T21_19315, T8T21_00100, T8T21_01725.
Step 2: Acetoacetyl-CoA + Acetyl-CoA => (S)-3-Hydroxy-3-methylglutaryl-CoA. Reaction R01978. No gene is listed for this step.
Step 3: (S)-3-Hydroxy-3-methylglutaryl-CoA => Acetoacetate + Acetyl-CoA. (S)-3-Hydroxy-3-methylglutaryl-CoA <=> Acetyl-CoA + Acetoacetate (R01360, EC 4.1.3.4). Catalysed by hydroxymethylglutaryl-CoA lyase: T8T21_14320.
Step 4: Acetoacetate <=> (R)-3-Hydroxybutanoate. (R)-3-Hydroxybutanoate + NAD+ <=> Acetoacetate + NADH + H+ (R01361, EC 1.1.1.30). Catalysed by 3-hydroxybutyrate dehydrogenase: T8T21_04310.
Step 5: From the product of step 3: Acetoacetate => Acetone. Reaction R01366. No gene is listed for this step.

## Further reactions
- Acetoacetate <=> Acetoacetyl-CoA. Succinyl-CoA + Acetoacetate <=> Succinate + Acetoacetyl-CoA (R00410, EC 2.8.3.5). Catalysed by 3-oxoacid CoA-transferase subunit A: T8T21_07075; 3-oxoacid CoA-transferase subunit B: T8T21_07080.
- Succinate <=> Fumarate. Quinone + Succinate <=> Hydroquinone + Fumarate (R02164, EC 1.3.5.1). Catalysed by succinate dehydrogenase flavoprotein subunit: sdhA (T8T21_09420); succinate dehydrogenase iron-sulfur subunit: T8T21_09410; succinate dehydrogenase cytochrome b subunit: sdhC (T8T21_09430); succinate dehydrogenase membrane anchor subunit: sdhD (T8T21_09425).
- Pyruvate => (S)-2-Acetolactate. (S)-2-Acetolactate + CO2 <=> 2 Pyruvate (R00226, EC 2.2.1.6). Catalysed by acetolactate synthase I/II/III large subunit: T8T21_10225, T8T21_02950; acetolactate synthase I/III small subunit: ilvN (T8T21_02945).
- Crotonoyl-CoA <=> (S)-3-Hydroxybutanoyl-CoA. (S)-3-Hydroxybutanoyl-CoA <=> Crotonoyl-CoA + H2O (R03026, EC 4.2.1.150, 4.2.1.17). Catalysed by short-chain-enoyl-CoA hydratase: T8T21_11175; 3-hydroxyacyl-CoA dehydrogenase / enoyl-CoA hydratase / 3-hydroxybutyryl-CoA epimerase: T8T21_00090.
- (S)-3-Hydroxybutanoyl-CoA <=> Acetoacetyl-CoA. (S)-3-Hydroxybutanoyl-CoA + NAD+ <=> Acetoacetyl-CoA + NADH + H+ (R01975, EC 1.1.1.35). Catalysed by 3-hydroxyacyl-CoA dehydrogenase / enoyl-CoA hydratase / 3-hydroxybutyryl-CoA epimerase: T8T21_00090; 3-hydroxyacyl-CoA dehydrogenase: T8T21_01720, T8T21_05845.
- (S)-3-Hydroxybutanoyl-CoA <=> Acetoacetyl-CoA. (S)-3-Hydroxybutanoyl-CoA + NADP+ <=> Acetoacetyl-CoA + NADPH + H+ (R01976, EC 1.1.1.157). Catalysed by 3-hydroxybutyryl-CoA dehydrogenase: T8T21_13305, T8T21_19980.
- (S)-3-Hydroxybutanoyl-CoA <=> (R)-3-Hydroxybutanoyl-CoA (R03276, EC 5.1.2.3). Catalysed by 3-hydroxyacyl-CoA dehydrogenase / enoyl-CoA hydratase / 3-hydroxybutyryl-CoA epimerase: T8T21_00090.
- (R)-3-Hydroxybutanoyl-CoA <=> Acetoacetyl-CoA. (R)-3-Hydroxybutanoyl-CoA + NADP+ <=> Acetoacetyl-CoA + NADPH + H+ (R01977, EC 1.1.1.36). Catalysed by acetoacetyl-CoA reductase: phbB (T8T21_12960).
- (R)-3-Hydroxybutanoyl-CoA <=> Poly-beta-hydroxybutyrate. n (R)-3-Hydroxybutanoyl-CoA <=> Poly-beta-hydroxybutyrate + n CoA (R04254, EC 2.3.1.304). Catalysed by poly[(R)-3-hydroxyalkanoate] polymerase subunit PhaC: phaC (T8T21_06810).
